Pathway: Tryptophan metabolism - Pelagibacterium nitratireducens
KEGG pathway pnf00380
Organism: Pelagibacterium nitratireducens (Prokaryotes > Bacteria > Alphaproteobacteria > Pelagibacterium)
Projected from a reference pathway through KEGG orthologs, so not all of it need apply to this organism.
Only part of this genome's gene assignments is listed here.
Class: Metabolism > Amino acid metabolism

Reactions
- 2-Oxoadipate => Glutaryl-CoA. 2-Oxoadipate + CoA + NAD+ <=> Glutaryl-CoA + CO2 + NADH + H+ (R01933, EC 1.2.1.-). Catalysed by dihydrolipoyl dehydrogenase: lpdA (V6617_01135), lpdA (V6617_10425); 2-oxoglutarate dehydrogenase E2 component (dihydrolipoamide succinyltransferase): odhB (V6617_01125).
